Organism: Coffea canephora
Source: MapMan bin assignment (PLAZA 5.0)

Genes assigned to this bin (1):
- Cc02_g37920

MapMan bin: Phytohormone action > jasmonic acid > biosynthesis > acyl-CoA thioesterase (ACH)
Identifier: 11.7.1.9
Parent bin: Phytohormone action > jasmonic acid > biosynthesis
